EMBL GEMs Lentzea albida DSM 44437: Arginine and proline metabolism
Organism: Lentzea albida DSM 44437
41 reactions and 48 genes.
The model file names no subsystems; reactions are grouped by the subsystem or pathway that their identifiers have in BiGG, VMH, KEGG or MetaCyc, so a group may be only a fragment of its pathway.

- N2-Acetyl-L-ornithine + H2O -> Acetate + Ornithine in the cytosol. Acetylornithine deacetylase (EC 3.5.1.16), encoded by WP_089926812.1.
- Carbamoyl phosphate + Ornithine <-> L-Citrulline + H+ + Phosphate in the cytosol. Ornithine carbamoyltransferase (EC 2.1.3.3), encoded by WP_089920892.1 or WP_089923826.1.
- L-Aspartate + ATP + L-Citrulline -> AMP + N(omega)-(L-Arginino)succinate + H+ + Diphosphate in the cytosol. Argininosuccinate synthase (EC 6.3.4.5), encoded by WP_089911168.1.
- N(omega)-(L-Arginino)succinate <-> L-Arginine + Fumarate in the cytosol. Argininosuccinate lyase (EC 4.3.2.1), encoded by WP_089911168.1 or WP_089923836.1.
- L-Arginine + H+ -> Agmatine + CO2 in the cytosol. Arginine decarboxylase (EC 4.1.1.19), encoded by WP_089918117.1.
- L-Arginine + Pyruvate <-> L-Alanine + 2-Oxoarginine in the cytosol. L Arginine pyruvate transaminase (EC 2.6.1.84), encoded by WP_089918196.1.
- H+ + 2-Oxoarginine -> CO2 + 4-Guanidinobutanal in the cytosol. Oxoarginine decarboxylase (EC 4.1.1.75), encoded by WP_089913925.1.
- H2O + NAD+ + 4-Guanidinobutanal -> 2 H+ + NADH + 4 Guanidinobutanoate in the cytosol. 4 Guanidinobutanoate (EC 1.2.1.54), encoded by WP_089921106.1.
- H2O + 4 Guanidinobutanoate -> 4-Aminobutanoate + Urea in the cytosol. 4-Guanidinobutanoate amidinohydrolase (EC 3.5.3.7), encoded by WP_089913922.1.
- 4-Aminobutanoate + 2-Oxoglutarate -> L-Glutamate + Succinic semialdehyde in the cytosol. 4-aminobutyrate transaminase (EC 2.6.1.19), encoded by WP_089916711.1 or WP_089921075.1.
- Acetyl-CoA + L-Glutamate -> N-Acetyl-L-glutamate + CoA + H+ in the cytosol. N-acetylglutamate synthase (EC 2.3.1.1), encoded by WP_089917344.1 or WP_089923816.1.
- N-Acetyl-L-glutamate + ATP -> N-Acetyl-L-glutamyl 5-phosphate + ADP in the cytosol. Acetylglutamate kinase (EC 2.7.2.8), encoded by WP_089923819.1.
- N-Acetyl-L-glutamate 5-semialdehyde + NADP+ + Phosphate <-> N-Acetyl-L-glutamyl 5-phosphate + H+ + NADPH in the cytosol. N-acetyl-g-glutamyl-phosphate reductase (EC 1.2.1.38), encoded by WP_089923813.1.
- N2-Acetyl-L-ornithine + 2-Oxoglutarate <-> N-Acetyl-L-glutamate 5-semialdehyde + L-Glutamate in the cytosol. Acetylornithine transaminase (EC 2.6.1.11), encoded by WP_089921075.1 or WP_089923822.1.
- N-Acetyl-L-glutamate 5-semialdehyde + H2O -> Acetate + L-Glutamate 5-semialdehyde in the cytosol. N-acetylornithine deacetylase, encoded by WP_089926812.1.
- L-Glutamate 5-semialdehyde -> 1-Pyrroline-5-carboxylate + H+ + H2O in the cytosol. L-glutamate 5-semialdehyde dehydratase (spontaneous), spontaneous (no gene).
- 1-Pyrroline-5-carboxylate + 2 H2O + NAD+ -> L-Glutamate + H+ + NADH in the cytosol. 1-pyrroline-5-carboxylate dehydrogenase (EC 1.5.1.12), encoded by WP_089920272.1 or WP_089922130.1.
- ATP + L-Glutamate -> ADP + L-Glutamate 5-phosphate in the cytosol. Glutamate 5-kinase (EC 2.7.2.11), encoded by WP_089928214.1.
- L-Glutamate 5-phosphate + H+ + NADPH -> L-Glutamate 5-semialdehyde + NADP+ + Phosphate in the cytosol. Glutamate-5-semialdehyde dehydrogenase (EC 1.2.1.41), encoded by WP_089922611.1 or WP_089928194.1.
- L-Glutamate 5-phosphate + H+ + NADH -> L-Glutamate 5-semialdehyde + NAD+ + Phosphate in the cytosol. Glutamate 5 semialdehyde dehydrogenase (EC 1.2.1.41), encoded by WP_089928194.1.
- L-Glutamate + 2-keto-4-methylthiobutyrate -> 2-Oxoglutarate + L-Methionine in the cytosol. 2-keto-4-methylthiobutyrate transamination (EC 2.6.1.5, 2.6.1.57), encoded by WP_089910691.1.
- 2-Oxoglutarate + Ornithine -> L-Glutamate + L-Glutamate 5-semialdehyde in the cytosol. Ornithine transaminase (EC 2.6.1.13), encoded by WP_089921075.1 or WP_089923032.1.
- 2-Oxoglutarate + Putrescine -> 4-Aminobutanal + L-Glutamate in the cytosol. Putrescine Transaminase (EC 2.6.1.82), encoded by WP_089918954.1 or WP_089921075.1.
- 4-Aminobutanal + H2O + NAD+ -> 4-Aminobutanoate + 2 H+ + NADH in the cytosol. Aminobutyraldehyde dehydrogenase (EC 1.2.1.3), encoded by WP_089913928.1 or WP_089914820.1 or WP_089925814.1 or WP_089928137.1.
- 1-Pyrroline-5-carboxylate + 2 H+ + NADPH -> NADP+ + L-Proline in the cytosol. Pyrroline-5-carboxylate reductase (EC 1.5.1.2), encoded by WP_089918991.1.
- FAD + L-Proline -> 1-Pyrroline-5-carboxylate + FADH2 + H+ in the cytosol. Proline dehydrogenase (EC 1.5.99.8), encoded by WP_089920272.1 or WP_089922129.1.
- 1-Pyrroline-5-carboxylate + 2 H+ + NADH -> NAD+ + L-Proline in the cytosol. Pyrroline-5-carboxylate reductase(nadh) (EC 1.5.99.8), encoded by WP_089918991.1.
- H2O + NAD+ + Succinic semialdehyde -> 2 H+ + NADH + Succinate in the cytosol. Succinate-semialdehyde dehydrogenase (NAD) (EC 1.2.1.24), encoded by WP_089917598.1 or WP_089921756.1.
- H2O + NADP+ + Succinic semialdehyde -> 2 H+ + NADPH + Succinate in the cytosol. Succinate-semialdehyde dehydrogenase (NADP) (EC 1.2.1.79), encoded by WP_089916715.1 or WP_089921756.1 or WP_089922194.1 or WP_089927792.1.
- Ornithine -> Ammonium + L-Proline in the cytosol. Ornithine cyclodeaminase (EC 4.3.1.12), encoded by WP_089916225.1 or WP_089916441.1.
- H+ + Ornithine -> CO2 + Putrescine in the cytosol. Ornithine Decarboxylase (EC 4.1.1.17), encoded by WP_089917075.1 or WP_089918117.1.
- S-Adenosylmethioninamine + Putrescine -> 5-Methylthioadenosine + H+ + Spermidine in the cytosol. Spermidine synthase (EC 2.5.1.16), encoded by WP_089917659.1.
- 5-Methylthioadenosine + Phosphate -> Adenine + 5-Methylthio-5-deoxy-D-ribose 1-phosphate in the cytosol. 5  methylthioadenosine phosphorylase (EC 2.4.2.28), no gene assigned.
- 5-Methylthio-5-deoxy-D-ribose 1-phosphate <-> 5-Methylthio-5-deoxy-D-ribulose 1-phosphate in the cytosol. 5-methylthioribose-1-phosphate isomerase (EC 5.3.1.23), encoded by WP_089922028.1.
- 5-Methylthio-5-deoxy-D-ribulose 1-phosphate -> H2O + 2,3-diketo-5-methylthio-1-phosphopentane in the cytosol. 5-Methylthio-5-deoxy-D-ribulose 1-phosphate dehydratase (EC 4.2.1.109), encoded by WP_089921922.1.
- 3 H2O + 2,3-diketo-5-methylthio-1-phosphopentane -> Formate + 6 H+ + Phosphate + 2-keto-4-methylthiobutyrate in the cytosol. 2 3 diketo 5 methylthio 1 phosphopentane degradation reaction, no gene assigned.
- ATP + Reduced glutathione + Spermidine -> ADP + Glutathionylspermidine + H+ + Phosphate in the cytosol. Glutathionylspermidine synthetase (EC 6.3.1.8, 6.3.1.9), encoded by WP_089907735.1.
- Glutathionylspermidine + H2O -> Reduced glutathione + Spermidine in the cytosol. Glutathionylspermidine amidase (EC 3.5.1.-, 3.5.1.78), encoded by WP_089907735.1.
- S-Adenosyl-L-methionine + H+ -> S-Adenosylmethioninamine + CO2 in the cytosol. Adenosylmethionine decarboxylase (EC 4.1.1.50), encoded by WP_030476957.1.
- H2O + L-Prolinylglycine -> Glycine + L-Proline in the cytosol. Aminopeptidase (pro-gly), encoded by WP_089909741.1 or WP_089922487.1.
- 2 ATP + L-Glutamine + H2O + Bicarbonate -> 2 ADP + Carbamoyl phosphate + L-Glutamate + 2 H+ + Phosphate in the cytosol. Carbamoyl-phosphate synthase (glutamine-hydrolysing) (EC 6.3.5.5), encoded by WP_089912328.1 or WP_089912331.1.

Genes: WP_089916711.1, WP_089921075.1, WP_089913928.1, WP_089914820.1, WP_089925814.1, WP_089928137.1, WP_089923819.1, WP_089917344.1, WP_089923816.1, WP_089926812.1, WP_089923822.1, WP_030476957.1, WP_089923813.1, WP_089909741.1, WP_089922487.1, WP_089918117.1, WP_089911168.1, WP_089923836.1, WP_089918196.1, WP_089912328.1, WP_089912331.1, WP_089922611.1, WP_089928194.1, WP_089921106.1, WP_089928214.1, WP_089907735.1, WP_089913922.1, WP_089921922.1, WP_089922028.1, WP_089913925.1, WP_089920892.1, WP_089923826.1, WP_089916225.1, WP_089916441.1, WP_089917075.1, WP_089923032.1, WP_089920272.1, WP_089922130.1, WP_089918991.1, WP_089922129.1, WP_089918954.1, WP_089917659.1, WP_089917598.1, WP_089921756.1, WP_089916715.1, WP_089922194.1, WP_089927792.1, WP_089910691.1